Organism: Desulfolutivibrio sulfoxidireducens DSM 107105, genome GCF_013376475.1 (Thermodesulfobacteriota); 5 of 6 orthologous groups of one pathway present.

- GlnA, Glutamine synthetase (COG0174; EC 6.3.1.2): GD604_RS00145 (WP_176636773.1, 460 aa), GD604_RS01190 (WP_176629728.1, 447 aa), GD604_RS16595 (WP_176632508.1, 445 aa)
- GltB1, Glutamate synthase domain 1 (COG0067; EC 1.4.1.13): GD604_RS09960 (WP_176630936.1, 376 aa)
- GltB2, Glutamate synthase domain 2 (COG0069; EC 1.4.1.13): GD604_RS01195 (WP_176638266.1, 546 aa), GD604_RS09965 (WP_176637555.1, 544 aa)
- GltB3, Glutamate synthase domain 3 (COG0070; EC 1.4.1.13): GD604_RS09970 (WP_176637556.1, 778 aa)
- GltD, NADPH-dependent glutamate synthase small chain (COG0493; EC 1.4.1.13): GD604_RS01455 (WP_176629778.1, 377 aa), GD604_RS04750 (WP_176637173.1, 791 aa), GD604_RS09970 (WP_176637556.1, 778 aa), GD604_RS17050 (WP_246287789.1, 460 aa)
Not found in this genome: GdhA (COG0334)

Pathway or system: Glutamine biosynthesis.
